Membrane Lipid Metabolism in Ochrobactrum pseudogrignonense K8
Subsystem of EMBL GEMs Ochrobactrum pseudogrignonense K8, a genome-scale metabolic model of Ochrobactrum pseudogrignonense K8. It holds 56 reactions and 29 genes.
The model file names no subsystems; reactions are grouped by the subsystem or pathway that their identifiers have in BiGG, VMH, KEGG or MetaCyc, so a group may be only a fragment of its pathway.

reaction | equation | compartment | EC | gene rule | PMID
ACACT8r: Acetyl-CoA acyltransferase (hexadecanoyl-CoA), (r) | 3-Oxooctadecanoyl-CoA + CoA ⇌ Acetyl-CoA + Palmitoyl-CoA (n-C16:0CoA) | cytosol | - | WP_064321906.1 | -
ACACT1r: Acetyl-CoA C-acetyltransferase | 2 Acetyl-CoA ⇌ Acetoacetyl-CoA + CoA | cytosol | 2.3.1.9 | L7D45_RS00980 or WP_064321906.1 or WP_064323085.1 or WP_064323259.1 | -
HACD1: 3-hydroxyacyl-CoA dehydrogenase (acetoacetyl-CoA) | Acetoacetyl-CoA + H+ + NADH ⇌ (S)-3-Hydroxybutanoyl-CoA + NAD+ | cytosol | 1.1.1.35 | L7D45_RS00335 | -
ECOAH1: 3-hydroxyacyl-CoA dehydratase (3-hydroxybutanoyl-CoA) | (S)-3-Hydroxybutanoyl-CoA ⇌ Crotonoyl-CoA + H2O | cytosol | 4.2.1.55 | L7D45_RS10280 or WP_064320241.1 or WP_064321510.1 or WP_064322030.1 | -
ACOAD1f: Acyl-CoA dehydrogenase (butanoyl-CoA) | Butanoyl-CoA + FAD ⇌ Crotonoyl-CoA + FADH2 | cytosol | 1.3.99.3 | WP_007878233.1 or WP_064320242.1 or WP_064320770.1 | -
HACD1i: 3-hydroxyacyl-CoA dehydrogenase (acetoacetyl-CoA) | (S)-3-Hydroxybutanoyl-CoA + NAD+ → Acetoacetyl-CoA + H+ + NADH | cytosol | 1.1.1.35 | WP_064320951.1 | -
KAT1: 3-ketoacyl-CoA thiolase | Acetoacetyl-CoA + CoA → 2 Acetyl-CoA | cytosol | 2.3.1.9 | L7D45_RS02110 | -
ACACT2r: Acetyl-CoA C-acyltransferase (butanoyl-CoA) (r) | Acetyl-CoA + Butanoyl-CoA ⇌ 3-Oxohexanoyl-CoA + CoA | cytosol | 2.3.1.9 | L7D45_RS00980 or WP_064321906.1 | -
HACD2: 3-hydroxyacyl-CoA dehydrogenase (3-oxohexanoyl-CoA) | 3-Oxohexanoyl-CoA + H+ + NADH ⇌ (S)-3-Hydroxyhexanoyl-CoA + NAD+ | cytosol | 1.1.1.35 | L7D45_RS00335 | -
ECOAH2: 3-hydroxyacyl-CoA dehydratase (3-hydroxyhexanoyl-CoA) | (S)-3-Hydroxyhexanoyl-CoA ⇌ H2O + Trans-Hex-2-enoyl-CoA | cytosol | 4.2.1.74 | L7D45_RS10280 or WP_064320241.1 or WP_064321510.1 or WP_064322030.1 | -
ACOAD2f: Acyl-CoA dehydrogenase (hexanoyl-CoA) | FAD + Hexanoyl-CoA (n-C6:0CoA) ⇌ FADH2 + Trans-Hex-2-enoyl-CoA | cytosol | 1.3.99.3 | WP_007878233.1 or WP_064320242.1 or WP_064320770.1 | -
HACD2i: 3-hydroxyacyl-CoA dehydrogenase (3-oxohexanoyl-CoA) | (S)-3-Hydroxyhexanoyl-CoA + NAD+ → 3-Oxohexanoyl-CoA + H+ + NADH | cytosol | 1.1.1.35 | WP_064320951.1 | -
ACACT3r: Acetyl-CoA C-acyltransferase (hexanoyl-CoA) (r) | Acetyl-CoA + Hexanoyl-CoA (n-C6:0CoA) ⇌ 3-Oxooctanoyl-CoA + CoA | cytosol | 2.3.1.9 | WP_064321906.1 | -
HACD3: 3-hydroxyacyl-CoA dehydrogenase (3-oxooctanoyl-CoA) | 3-Oxooctanoyl-CoA + H+ + NADH ⇌ (S)-3-Hydroxyoctanoyl-CoA + NAD+ | cytosol | 1.1.1.35 | L7D45_RS00335 | -
ECOAH3: 3-hydroxyacyl-CoA dehydratase (3-hydroxyoctanoyl-CoA) | (S)-3-Hydroxyoctanoyl-CoA ⇌ H2O + Trans-Oct-2-enoyl-CoA | cytosol | 4.2.1.74 | L7D45_RS10280 or WP_064320241.1 or WP_064321510.1 or WP_064322030.1 | -
ACOAD3f: Acyl-CoA dehydrogenase (octanoyl-CoA) | FAD + Octanoyl-CoA (n-C8:0CoA) ⇌ FADH2 + Trans-Oct-2-enoyl-CoA | cytosol | 1.3.99.3 | WP_007878233.1 or WP_064320242.1 | -
HACD3i: 3-hydroxyacyl-CoA dehydrogenase (3-oxooctanoyl-CoA) | (S)-3-Hydroxyoctanoyl-CoA + NAD+ → 3-Oxooctanoyl-CoA + H+ + NADH | cytosol | 1.1.1.35 | WP_064320951.1 | -
ACACT4r: Acetyl-CoA C-acyltransferase (octanoyl-CoA) (r) | Acetyl-CoA + Octanoyl-CoA (n-C8:0CoA) ⇌ 3-Oxodecanoyl-CoA + CoA | cytosol | 2.3.1.9 | WP_064321906.1 | -
HACD4: 3-hydroxyacyl-CoA dehydrogenase (3-oxodecanoyl-CoA) | 3-Oxodecanoyl-CoA + H+ + NADH ⇌ (S)-3-Hydroxydecanoyl-CoA + NAD+ | cytosol | 1.1.1.35 | L7D45_RS00335 | -
ECOAH4: 3-hydroxyacyl-CoA dehydratase (3-hydroxydecanoyl-CoA) | (S)-3-Hydroxydecanoyl-CoA ⇌ Trans-Dec-2-enoyl-CoA + H2O | cytosol | 4.2.1.74 | L7D45_RS10280 or WP_064320241.1 or WP_064321510.1 or WP_064322030.1 | -
ACOAD4f: Acyl-CoA dehydrogenase (decanoyl-CoA) | Decanoyl-CoA (n-C10:0CoA) + FAD ⇌ Trans-Dec-2-enoyl-CoA + FADH2 | cytosol | 1.3.99.3 | WP_007878233.1 or WP_064320242.1 | -
HACD4i: 3-hydroxyacyl-CoA dehydrogenase (3-oxodecanoyl-CoA) | (S)-3-Hydroxydecanoyl-CoA + NAD+ → 3-Oxodecanoyl-CoA + H+ + NADH | cytosol | 1.1.1.35 | WP_064320951.1 | -
ACACT6r: Acetyl-CoA C-acyltransferase (dodecanoyl-CoA) (r) | Acetyl-CoA + Dodecanoyl-CoA (n-C12:0CoA) ⇌ 3-Oxotetradecanoyl-CoA + CoA | cytosol | 2.3.1.9 | WP_064321906.1 | -
HACD6: 3-hydroxyacyl-CoA dehydrogenase (3-oxotetradecanoyl-CoA) | 3-Oxotetradecanoyl-CoA + H+ + NADH ⇌ (S)-3-Hydroxytetradecanoyl-CoA + NAD+ | cytosol | 1.1.1.35 | L7D45_RS00335 | -
ECOAH6: 3-hydroxyacyl-CoA dehydratase (3-hydroxytetradecanoyl-CoA) | (S)-3-Hydroxytetradecanoyl-CoA ⇌ H2O + Trans-Tetradec-2-enoyl-CoA | cytosol | 4.2.1.74 | L7D45_RS10280 or WP_064320241.1 or WP_064321510.1 or WP_064322030.1 | -
ACOAD6f: Acyl-CoA dehydrogenase (tetradecanoyl-CoA) | FAD + Tetradecanoyl-CoA (n-C14:0CoA) ⇌ FADH2 + Trans-Tetradec-2-enoyl-CoA | cytosol | 1.3.99.3 | WP_007878233.1 or WP_064320242.1 | -
CTECOAI6: 3-cis-2-trans-enoyl-CoA isomerase | Tetradecenoyl-CoA (n-C14:1CoA) ⇌ Trans-Tetradec-2-enoyl-CoA | cytosol | 5.3.3.8 | WP_064320241.1 or WP_064321510.1 or WP_064322030.1 | -
HACD6i: 3-hydroxyacyl-CoA dehydrogenase (3-oxotetradecanoyl-CoA) | (S)-3-Hydroxytetradecanoyl-CoA + NAD+ → 3-Oxotetradecanoyl-CoA + H+ + NADH | cytosol | 1.1.1.35 | WP_064320951.1 | -
ACACT7r: Acetyl-CoA C-acyltransferase (tetradecanoyl-CoA) (r) | Acetyl-CoA + Tetradecanoyl-CoA (n-C14:0CoA) ⇌ 3-Oxohexadecanoyl-CoA + CoA | cytosol | 2.3.1.9 | WP_064321906.1 | -
HACD7: 3-hydroxyacyl-CoA dehydrogenase (3-oxohexadecanoyl-CoA) | 3-Oxohexadecanoyl-CoA + H+ + NADH ⇌ (S)-3-Hydroxyhexadecanoyl-CoA + NAD+ | cytosol | 1.1.1.35 | L7D45_RS00335 | -
ECOAH7: 3-hydroxyacyl-CoA dehydratase (3-hydroxyhexadecanoyl-CoA) | (S)-3-Hydroxyhexadecanoyl-CoA ⇌ H2O + Trans-Hexadec-2-enoyl-CoA | cytosol | 4.2.1.74 | L7D45_RS10280 or WP_064320241.1 or WP_064321510.1 or WP_064322030.1 | -
ACOAD7f: Acyl-CoA dehydrogenase (hexadecanoyl-CoA) | FAD + Palmitoyl-CoA (n-C16:0CoA) ⇌ FADH2 + Trans-Hexadec-2-enoyl-CoA | cytosol | 1.3.99.3 | WP_007878233.1 or WP_064320242.1 | -
CTECOAI7: 3-cis-2-trans-enoyl-CoA isomerase | Hexadecenoyl-CoA (n-C16:1CoA) ⇌ Trans-Hexadec-2-enoyl-CoA | cytosol | 5.3.3.8 | WP_064320241.1 or WP_064321510.1 or WP_064322030.1 | -
HACD7i: 3-hydroxyacyl-CoA dehydrogenase (3-oxohexadecanoyl-CoA) | (S)-3-Hydroxyhexadecanoyl-CoA + NAD+ → 3-Oxohexadecanoyl-CoA + H+ + NADH | cytosol | 1.1.1.35 | WP_064320951.1 | -
ACCOAC: Acetyl-CoA carboxylase | Acetyl-CoA + ATP + Bicarbonate → ADP + H+ + Malonyl-CoA + Phosphate | cytosol | 6.4.1.2 | L7D45_RS11205 and WP_007872617.1 and WP_064320523.1 and WP_064322669.1 | -
MCOATA: Malonyl-CoA-ACP transacylase | Acyl carrier protein + Malonyl-CoA ⇌ CoA + Malonyl-[acyl-carrier protein] | cytosol | 2.3.1.86 | WP_064320274.1 | -
C120SN: Fatty acid biosynthesis (n-C12:0) | Acetoacetyl-ACP + 14 H+ + 4 Malonyl-[acyl-carrier protein] + 10 NADPH → 4 Acyl carrier protein + 4 CO2 + Dodecanoyl-ACP (n-C12:0ACP) + 5 H2O + 10 NADP+ | cytosol | - | (fabB and fabA and WP_064320275.1 and fabI) or (fabB and fabZ and WP_064320275.1 and fabI) or (fabA and WP_064320275.1 and WP_064320276.1 and fabI) or (fabZ and WP_064320275.1 and WP_064320276.1 and fabI) | -
ACOATA: Acetyl-CoA ACP transacylase | Acyl carrier protein + Acetyl-CoA ⇌ Acetyl-ACP + CoA | cytosol | 2.3.1.86 | fabB or WP_064320276.1 or L7D45_RS06555 or WP_064322608.1 or (L7D45_RS07865 and L7D45_RS06555) | -
KAS14: Beta-ketoacyl-ACP synthase | Acetyl-ACP + H+ + Malonyl-[acyl-carrier protein] → Acyl carrier protein + Acetoacetyl-ACP + CO2 | cytosol | 2.3.1.86 | fabB or WP_064320276.1 or L7D45_RS06555 or WP_064320496.1 | -
C140SN: Fatty acid biosynthesis (n-C14:0) | Acetoacetyl-ACP + 17 H+ + 5 Malonyl-[acyl-carrier protein] + 12 NADPH → 5 Acyl carrier protein + 5 CO2 + 6 H2O + Myristoyl-ACP (n-C14:0ACP) + 12 NADP+ | cytosol | - | (fabB and fabA and WP_064320275.1 and fabI) or (fabB and fabZ and WP_064320275.1 and fabI) or (fabA and WP_064320275.1 and WP_064320276.1 and fabI) or (fabZ and WP_064320275.1 and WP_064320276.1 and fabI) | -
C141SN: Fatty acid biosynthesis (n-C14:1) | Acetoacetyl-ACP + 16 H+ + 5 Malonyl-[acyl-carrier protein] + 11 NADPH → 5 Acyl carrier protein + 5 CO2 + 6 H2O + 11 NADP+ + Cis-tetradec-7-enoyl-[acyl-carrier protein] (n-C14:1) | cytosol | - | fabB and fabA and fabZ and WP_064320275.1 and fabI | -
C160SN: Fatty acid biosynthesis (n-C16:0) | Acetoacetyl-ACP + 20 H+ + 6 Malonyl-[acyl-carrier protein] + 14 NADPH → 6 Acyl carrier protein + 6 CO2 + 7 H2O + 14 NADP+ + Palmitoyl-ACP (n-C16:0ACP) | cytosol | - | (fabB and fabA and WP_064320275.1 and fabI) or (fabB and fabZ and WP_064320275.1 and fabI) or (fabA and WP_064320275.1 and WP_064320276.1 and fabI) or (fabZ and WP_064320275.1 and WP_064320276.1 and fabI) | -
C161SN: Fatty acid biosynthesis (n-C16:1) | Acetoacetyl-ACP + 19 H+ + 6 Malonyl-[acyl-carrier protein] + 13 NADPH → 6 Acyl carrier protein + 6 CO2 + 7 H2O + Cis-hexadec-9-enoyl-[acyl-carrier protein] (n-C16:1) + 13 NADP+ | cytosol | - | fabB and fabA and fabZ and WP_064320275.1 and fabI | -
C181SN: Fatty acid biosynthesis (n-C18:1) | Acetoacetyl-ACP + 22 H+ + 7 Malonyl-[acyl-carrier protein] + 15 NADPH → 7 Acyl carrier protein + 7 CO2 + 8 H2O + 15 NADP+ + Cis-octadec-11-enoyl-[acyl-carrier protein] (n-C18:1) | cytosol | - | fabB and fabA and fabZ and WP_064320275.1 and WP_064320276.1 and fabI | -
KAS16: 3-hydroxy-myristoyl-ACP synthesis | Dodecanoyl-ACP (n-C12:0ACP) + 2 H+ + Malonyl-[acyl-carrier protein] + NADPH → (R)-3-Hydroxytetradecanoyl-[acyl-carrier protein] + Acyl carrier protein + CO2 + NADP+ | cytosol | - | (fabB and WP_064320275.1) or (WP_064320275.1 and WP_064320276.1) | -
KAS15: Beta-ketoacyl-ACP synthase (2) | Acetyl-CoA + H+ + Malonyl-[acyl-carrier protein] → Acetoacetyl-ACP + CO2 + CoA | cytosol | 2.3.1.180 | WP_064320276.1 or L7D45_RS06555 | -
MACPD: Malonyl-ACP decarboxylase | H+ + Malonyl-[acyl-carrier protein] → Acetyl-ACP + CO2 | cytosol | 4.1.1.87 | fabB or WP_064320276.1 or L7D45_RS06555 | -
ACOAD5f: Acyl-CoA dehydrogenase (dodecanoyl-CoA) | Dodecanoyl-CoA (n-C12:0CoA) + FAD → Trans-Dodec-2-enoyl-CoA + FADH2 | cytosol | 1.3.99.3 | WP_007878233.1 or WP_064320242.1 | -
ECOAH5: 3-hydroxyacyl-CoA dehydratase (3-hydroxydodecanoyl-CoA) | (S)-3-Hydroxydodecanoyl-CoA ⇌ Trans-Dodec-2-enoyl-CoA + H2O | cytosol | 4.2.1.74 | L7D45_RS10280 or WP_064320241.1 or WP_064321510.1 or WP_064322030.1 | -
ACOAD8f: Acyl-CoA dehydrogenase (octadecanoyl-CoA) | FAD + Stearoyl-CoA (n-C18:0CoA) ⇌ FADH2 + Trans-Octadec-2-enoyl-CoA | cytosol | - | WP_007878233.1 or WP_064320242.1 | -
CTECOAI8: 3-cis-2-trans-enoyl-CoA isomerase | Octadecenoyl-CoA (n-C18:1CoA) ⇌ Trans-Octadec-2-enoyl-CoA | cytosol | 5.3.3.8 | WP_064320241.1 or WP_064321510.1 or WP_064322030.1 | -
ECOAH8: 3-hydroxyacyl-CoA dehydratase (3-hydroxyoctadecanoyl-CoA) | (S)-3-Hydroxyoctadecanoyl-CoA ⇌ H2O + Trans-Octadec-2-enoyl-CoA | cytosol | 4.2.1.134 | WP_064320241.1 or WP_064321510.1 or WP_064322030.1 | -
HACD8: 3-hydroxyacyl-CoA dehydrogenase (3-oxooctadecanoyl-CoA), peroxisomal | 3-Oxooctadecanoyl-CoA + H+ + NADH ⇌ (S)-3-Hydroxyoctadecanoyl-CoA + NAD+ | cytosol | 1.1.1.35 | L7D45_RS00335 | -
ACACT5r: Acetyl-CoA C-acyltransferase (decanoyl-CoA) (r) | 3-Oxododecanoyl-CoA + CoA → Acetyl-CoA + Decanoyl-CoA (n-C10:0CoA) | cytosol | 2.3.1.9 | WP_064321906.1 | -
HACD5: 3-hydroxyacyl-CoA dehydrogenase (3-oxododecanoyl-CoA) | 3-Oxododecanoyl-CoA + H+ + NADH ⇌ (S)-3-Hydroxydodecanoyl-CoA + NAD+ | cytosol | 1.1.1.35 | L7D45_RS00335 | -
HACD5i: 3-hydroxyacyl-CoA dehydrogenase (3-oxododecanoyl-CoA) | (S)-3-Hydroxydodecanoyl-CoA + NAD+ → 3-Oxododecanoyl-CoA + H+ + NADH | cytosol | 1.1.1.35 | WP_064320951.1 | -

Genes: L7D45_RS00980, WP_064321906.1, WP_064323085.1, WP_064323259.1, L7D45_RS11205, WP_007872617.1, WP_064320523.1, WP_064322669.1, WP_007878233.1, WP_064320242.1, WP_064320770.1, fabB, WP_064320276.1, L7D45_RS06555, WP_064322608.1, L7D45_RS07865, fabA, WP_064320275.1, fabI, fabZ, WP_064320241.1, WP_064321510.1, WP_064322030.1, L7D45_RS10280, L7D45_RS00335, WP_064320951.1, WP_064320496.1, L7D45_RS02110, WP_064320274.1